Organism: Saccharum spontaneum
Source: MapMan bin assignment (PLAZA 5.0)

Flavinylation factor (4):
Sspon.06G0014740-1A Sspon.06G0014740-2B Sspon.06G0014740-3C Sspon.06G0014740-4D

MapMan bin: Cellular respiration > tricarboxylic acid cycle > succinate dehydrogenase complex > assembly
Identifier: 2.3.6.2
Parent bin: Cellular respiration > tricarboxylic acid cycle > succinate dehydrogenase complex
Child terms with annotated genes: Cellular respiration > tricarboxylic acid cycle > succinate dehydrogenase complex > assembly > flavinylation factor (SDHAF2) (4)
